Vitamin B6 metabolism - Jeongeupia wiesaeckerbachi
KEGG pathway jwk00750
Organism: Jeongeupia wiesaeckerbachi (Prokaryotes > Bacteria > Betaproteobacteria > Jeongeupia)
Genes are placed on KEGG's reference pathway by orthology. The organism may not use every step.
Only part of this genome's gene assignments is listed here.
Class: Metabolism > Metabolism of cofactors and vitamins

## Pyridoxal phosphate biosynthesis, erythrose-4P => pyridoxal-P (module M00124, partly present)
Step 1: D-Erythrose 4-phosphate <=> 4-Phospho-D-erythronate. Reaction R01825.
Step 2: 4-Phospho-D-erythronate <=> 2-Oxo-3-hydroxy-4-phosphobutanoate. Reaction R04210.
Step 3: 2-Oxo-3-hydroxy-4-phosphobutanoate <=> O-Phospho-4-hydroxy-L-threonine. O-Phospho-4-hydroxy-L-threonine + 2-Oxoglutarate <=> 2-Oxo-3-hydroxy-4-phosphobutanoate + L-Glutamate (R05085, EC 2.6.1.52). Catalysed by phosphoserine aminotransferase: serC (R0382_002566).
Step 4: O-Phospho-4-hydroxy-L-threonine => 2-Amino-3-oxo-4-phosphonooxybutyrate. O-Phospho-4-hydroxy-L-threonine + NAD+ <=> 2-Amino-3-oxo-4-phosphonooxybutyrate + NADH + H+ (R05681, EC 1.1.1.262). Catalysed by 4-hydroxythreonine-4-phosphate dehydrogenase: pdxA (R0382_001616).
Step 5: 2-Amino-3-oxo-4-phosphonooxybutyrate => 3-Amino-2-oxopropyl phosphate. 2-Amino-3-oxo-4-phosphonooxybutyrate <=> 3-Amino-2-oxopropyl phosphate + CO2 (R07406, EC 1.1.1.262). Catalysed by 4-hydroxythreonine-4-phosphate dehydrogenase: pdxA.
Step 6: 3-Amino-2-oxopropyl phosphate => Pyridoxine phosphate. 3-Amino-2-oxopropyl phosphate + 1-Deoxy-D-xylulose 5-phosphate <=> Pyridoxine phosphate + Orthophosphate + 2 H2O (R05838, EC 2.6.99.2). Catalysed by pyridoxine 5-phosphate synthase: pdxJ (R0382_002663).
Step 7: Pyridoxine phosphate => Pyridoxal phosphate. Reaction R00278.

## Further reactions
* O-Phospho-4-hydroxy-L-threonine => 4-Hydroxy-L-threonine. O-Phospho-4-hydroxy-L-threonine + H2O <=> 4-Hydroxy-L-threonine + Orthophosphate (R05086, EC 4.2.3.1). Catalysed by threonine synthase: thrC (R0382_001986).
* Pyridoxal => Pyridoxal phosphate. ATP + Pyridoxal <=> ADP + Pyridoxal phosphate (R00174, EC 2.7.1.35). Catalysed by pyridoxine kinase: pdxY (R0382_000804), pdxK (R0382_002004).
* Pyridoxine => Pyridoxine phosphate. ATP + Pyridoxine <=> ADP + Pyridoxine phosphate (R01909, EC 2.7.1.35). Catalysed by pyridoxine kinase: pdxY, pdxK.
* Pyridoxamine => Pyridoxamine phosphate. ATP + Pyridoxamine <=> ADP + Pyridoxamine phosphate (R02493, EC 2.7.1.35). Catalysed by pyridoxine kinase: pdxY, pdxK.
